Pyruvate fermentation to lactate in Oncorhynchus tshawytscha

Class: Fermentation. Proteins placed by automatic annotation (unreviewed entries).

Sub-pathway: (S)-lactate from pyruvate
Step 1 of 1: L-lactate dehydrogenase (EC 1.1.1.27). Genes: A0A899IH91, LOC112218910 (A0A8C8C560), LDHB (A0A8C8D1A5), LOC112232342 (A0A8C8FHR4), ldha (A0A8C8G2F1), LOC112216795 (A0A8C8JIT5)
  (S)-lactate + NAD(+) = pyruvate + NADH + H(+) [RHEA:23444]
